L-isoleucine biosynthesis in Martelella radicis

Class: Amino-acid biosynthesis. Proteins placed by automatic annotation (unreviewed entries).

Sub-pathway: 2-oxobutanoate from L-threonine
Step 1 of 1: threonine ammonia-lyase (EC 4.3.1.19). Genes: ilvA (GGR30_002279, A0A7W6PA13)
  L-threonine = 2-oxobutanoate + NH4(+) [RHEA:22108]

Sub-pathway: 2-oxobutanoate from pyruvate
Step 1 of 3: (R)-citramalate synthase (EC 2.3.3.21). Genes: GGR30_001713 (A0A7W6P9G4)
  pyruvate + acetyl-CoA + H2O = (3R)-citramalate + CoA + H(+) [RHEA:19045]

Sub-pathway: L-isoleucine from 2-oxobutanoate
Step 1 of 4: acetolactate synthase (EC 2.2.1.6). Genes: GGR30_001698 (A0A7W6P9F8), GGR30_001697 (A0A7W6PAM5)
  2 pyruvate + H(+) = (2S)-2-acetolactate + CO2 [RHEA:25249]
Step 2 of 4: ketol-acid reductoisomerase (NADP(+)) (EC 1.1.1.86); ketol-acid reductoisomerase [NAD(P)(+)] (EC 1.1.1.383). Genes: ilvC (GGR30_000496, A0A7W6KG60)
  (2R)-2,3-dihydroxy-3-methylbutanoate + NADP(+) = (2S)-2-acetolactate + NADPH + H(+) [RHEA:22068]
  (2R,3R)-2,3-dihydroxy-3-methylpentanoate + NADP(+) = (S)-2-ethyl-2-hydroxy-3-oxobutanoate + NADPH + H(+) [RHEA:13493]
Step 3 of 4: dihydroxy-acid dehydratase (EC 4.2.1.9). Genes: ilvD (GGR30_003830, A0A7W6PBW6)
  (2R)-2,3-dihydroxy-3-methylbutanoate = 3-methyl-2-oxobutanoate + H2O [RHEA:24809]
  (2R,3R)-2,3-dihydroxy-3-methylpentanoate = (S)-3-methyl-2-oxopentanoate + H2O [RHEA:27694]
Step 4 of 4: branched-chain-amino-acid transaminase (EC 2.6.1.42). Genes: ilvE (GGR30_003596, A0A7W6KLT0)
  L-leucine + 2-oxoglutarate = 4-methyl-2-oxopentanoate + L-glutamate [RHEA:18321]
  L-valine + 2-oxoglutarate = 3-methyl-2-oxobutanoate + L-glutamate [RHEA:24813]
  L-isoleucine + 2-oxoglutarate = (S)-3-methyl-2-oxopentanoate + L-glutamate [RHEA:24801]
